Organism: Anthoceros agrestis
Source: MapMan bin assignment (PLAZA 5.0)

Nucleoporin (1):
AagrBONN_evm.TU.Sc2ySwM_228.2052

MapMan bin: Protein translocation > nucleus > nucleocytoplasmic transport > nuclear pore complex (NPC) > transmembrane ring
Identifier: 23.5.1.1.4
Parent bin: Protein translocation > nucleus > nucleocytoplasmic transport > nuclear pore complex (NPC)
Child terms with annotated genes: Protein translocation > nucleus > nucleocytoplasmic transport > nuclear pore complex (NPC) > transmembrane ring > nucleoporin (NDC1) (1)
